Lipoprotein biosynthesis (diacylglyceryl transfer) in Sulfitobacter marinus

Class: Protein modification. Proteins placed by automatic annotation (unreviewed entries).

Member: phosphatidylglycerol--prolipoprotein diacylglyceryl transferase (EC 2.5.1.145). Genes: lgt (SAMN04488040_1324, A0A1I6RLN8)
  L-cysteinyl-[prolipoprotein] + a 1,2-diacyl-sn-glycero-3-phospho-(1'-sn-glycerol) = an S-1,2-diacyl-sn-glyceryl-L-cysteinyl-[prolipoprotein] + sn-glycerol 1-phosphate + H(+) [RHEA:56712]
